Rab regulation of trafficking

Organism: Danio rerio
Source: Reactome R-DRE-9007101

Inferred computationally, by protein orthology, from the curated human pathway; names of forms and residue numbers follow that pathway's proteins.

References, PMID: 20466531, 19603039

Part of: Membrane Trafficking
Sub-pathways:
- TBC/RABGAPs
- RAB GEFs exchange GTP for GDP on RABs

Members (sub-pathways included) (61): E7EZ23, E7F6L2, E7FA12, E9QIB7, F1QXN6, F1QY33, als2a, ccz1, chm, dennd4a, dennd6b, gabarapl2, gdi1, gdi2, gga1, gga3b, hps1, hps4, map1lc3b, mon1a, mon1bb, optn, rab10, rab11a, rab11bb, rab14, rab1ba, rab21, rab32a, rab33a, rab33ba, rab35b, rab3ip, rab4a, rab5aa, rab5b, rab5c, rab7a, rab8a, rab8b, rabgef1l, rin2a, rin3, sbf1, sbf2, si:ch211-288d18.1, si:dkeyp-19e1.3, tbc1d14, tbc1d16, tbc1d2, tbc1d25, trappc11, trappc12, trappc13, trappc2, trappc2l, trappc3, trappc4, trappc5, trappc6b, zgc:171927